A KEGG organism pathway
Organism: Saimiri boliviensis boliviensis (Bolivian squirrel monkey) (Eukaryotes > Animals > Mammals > Primates)
The steps and any description are KEGG's general ones. This genome's genes are matched to them by orthology.

Reactions:
Phosphatidylcholine <=> Arachidonate. Phosphatidylcholine + H2O <=> 1-Acyl-sn-glycero-3-phosphocholine + Arachidonate (R01317, EC 3.1.1.4). Catalysed by secretory phospholipase A2: PLA2G5 (101031391), PLA2G12B (101031476), PLA2G2A (101031702), PLA2G3 (101034469), PLA2G10 (101034955), PLA2G2F (101038469), PLA2G2D (101038779), PLA2G2E (101039084), PLA2G1B (101050883), PLA2G12A (101053108); phospholipase B1, membrane-associated: PLB1 (101045130); cytosolic phospholipase A2: PLA2G4F (101036859), PLA2G4D (101037291), PLA2G4E (101037621), PLA2G4B (101038256), PLA2G4A (101054434); calcium-independent phospholipase A2: PLA2G6 (101038559); HRAS-like suppressor 3: HRASLS2 (101037523), 101045288.
Arachidonate => Prostaglandin G2. Arachidonate + 2 Oxygen <=> Prostaglandin G2 (R01590, EC 1.14.99.1). Catalysed by prostaglandin-endoperoxide synthase 1: PTGS1 (101033759); prostaglandin-endoperoxide synthase 2: PTGS2 (101027603).
Prostaglandin G2 => Prostaglandin H2. Prostaglandin H2 + Acceptor + H2O <=> Prostaglandin G2 + Reduced acceptor (R00073, EC 1.14.99.1). Catalysed by prostaglandin-endoperoxide synthase 1: PTGS1; prostaglandin-endoperoxide synthase 2: PTGS2.
Prostaglandin F2alpha => 15-Keto-prostaglandin F2alpha. Prostaglandin F2alpha + NAD+ <=> 15-Keto-prostaglandin F2alpha + NADH + H+ (R02683, EC 1.1.1.141). Catalysed by 15-hydroxyprostaglandin dehydrogenase (NAD): HPGD (101040274).
Prostaglandin H2 <=> Prostaglandin E2 (R02265, EC 5.3.99.3). Catalysed by microsomal prostaglandin-E synthase 2: PTGES2 (101035651); microsomal prostaglandin-E synthase 1: PTGES (101029318); cytosolic prostaglandin-E synthase: PTGES3 (101044839), 101045432.
Prostaglandin E2 => (5Z,13E)-11alpha-Hydroxy-9,15-dioxoprost-5,13-dienoate. Prostaglandin E2 + NAD+ <=> (5Z,13E)-11alpha-Hydroxy-9,15-dioxoprost-5,13-dienoate + NADH + H+ (R02580, EC 1.1.1.141). Catalysed by 15-hydroxyprostaglandin dehydrogenase (NAD): HPGD.
(5Z,13E)-11alpha-Hydroxy-9,15-dioxoprost-5,13-dienoate => (5Z)-11alpha-Hydroxy-9,15-dioxoprostanoate. (5Z)-11alpha-Hydroxy-9,15-dioxoprostanoate + NAD+ <=> (5Z,13E)-11alpha-Hydroxy-9,15-dioxoprost-5,13-dienoate + NADH + H+ (R04556, EC 1.3.1.48). Catalysed by prostaglandin reductase 3: ZADH2 (101047871); prostaglandin reductase 1: PTGR1 (101029862); prostaglandin reductase 2: PTGR2 (101053705).
(5Z,13E)-11alpha-Hydroxy-9,15-dioxoprost-5,13-dienoate => (5Z)-11alpha-Hydroxy-9,15-dioxoprostanoate. (5Z)-11alpha-Hydroxy-9,15-dioxoprostanoate + NADP+ <=> (5Z,13E)-11alpha-Hydroxy-9,15-dioxoprost-5,13-dienoate + NADPH + H+ (R04557, EC 1.3.1.48). Catalysed by prostaglandin reductase 3: ZADH2; prostaglandin reductase 1: PTGR1; prostaglandin reductase 2: PTGR2.
Prostaglandin E2 => Prostaglandin F2alpha. Prostaglandin F2alpha + NADP+ <=> Prostaglandin E2 + NADPH + H+ (R02581, EC 1.1.1.184, 1.1.1.189). Catalysed by carbonyl reductase 1: CBR1 (101053953); carbonyl reductase 3: 101047149.
Prostaglandin H2 <=> Prostaglandin D2 (R02266, EC 5.3.99.2). Catalysed by prostaglandin-H2 D-isomerase: PTGDS (101033870); prostaglandin-H2 D-isomerase / glutathione transferase: HPGDS (101048967).
Prostaglandin D2 => 11-epi-Prostaglandin F2alpha. 11-epi-Prostaglandin F2alpha + NADP+ <=> Prostaglandin D2 + H+ + NADPH (R02799, EC 1.1.1.188). Catalysed by aldo-keto reductase family 1 member C3: 101041594, 101042225, 101049957.
Prostaglandin H2 <=> Prostaglandin I2 (R02267, EC 5.3.99.4). Catalysed by prostacyclin synthase: PTGIS (101034236).
Prostaglandin H2 <=> Thromboxane A2 (R02268, EC 5.3.99.5). Catalysed by thromboxane-A synthase: TBXAS1 (101049596).
Prostaglandin H2 => Prostaglandin F2alpha. Thioredoxin + Prostaglandin H2 <=> Thioredoxin disulfide + Prostaglandin F2alpha (R09506, EC 1.11.1.20). Catalysed by prostamide/prostaglandin F2alpha synthase: FAM213B (101029200).
Arachidonate => 15(S)-HPETE. Arachidonate + Oxygen <=> 15(S)-HPETE (R01593, EC 1.13.11.33). Catalysed by arachidonate 15-lipoxygenase: ALOX15 (101031385); arachidonate 15-lipoxygenase (second type) / 8-lipoxygenase (S-type): ALOX15B (101048111).
15(S)-HPETE => (15S)-15-Hydroxy-5,8,11-cis-13-trans-eicosatetraenoate. 2 Glutathione + 15(S)-HPETE <=> Glutathione disulfide + (15S)-15-Hydroxy-5,8,11-cis-13-trans-eicosatetraenoate + H2O (R07035, EC 1.11.1.12). Catalysed by phospholipid-hydroperoxide glutathione peroxidase: GPX4 (101053315).
15(S)-HPETE <=> 15H-11,12-EETA (R07042, EC 1.14.14.1). Catalysed by cytochrome P450 family 2 subfamily C: 101040831; cytochrome P450 family 2 subfamily J: 101041470; cytochrome P450 family 2 subfamily C8: 101041387.
15H-11,12-EETA => 11,12,15-THETA. 15H-11,12-EETA + H2O <=> 11,12,15-THETA (R07044, EC 1.14.14.1). Catalysed by cytochrome P450 family 2 subfamily J: 101041470.
15(S)-HPETE <=> 11H-14,15-EETA (R07043, EC 1.14.14.1). Catalysed by cytochrome P450 family 2 subfamily C: 101040831; cytochrome P450 family 2 subfamily J: 101041470; cytochrome P450 family 2 subfamily C8: 101041387.
11H-14,15-EETA => 11,14,15-THETA. 11H-14,15-EETA + H2O <=> 11,14,15-THETA (R07045, EC 1.14.14.1). Catalysed by cytochrome P450 family 2 subfamily J: 101041470.
Arachidonate => 5(S)-HPETE. Arachidonate + Oxygen <=> 5(S)-HPETE (R01595, EC 1.13.11.34). Catalysed by arachidonate 5-lipoxygenase: ALOX5 (101031793).
5(S)-HPETE => Leukotriene A4. 5(S)-HPETE <=> Leukotriene A4 + H2O (R03058, EC 1.13.11.34). Catalysed by arachidonate 5-lipoxygenase: ALOX5.
Leukotriene A4 => Leukotriene B4. Leukotriene A4 + H2O <=> Leukotriene B4 (R03057, EC 3.3.2.6). Catalysed by leukotriene-A4 hydrolase: LTA4H (101048856).
Leukotriene B4 => 12-Keto-leukotriene B4. Leukotriene B4 + NAD+ <=> 12-Keto-leukotriene B4 + H+ + NADH (R03863, EC 1.3.1.48). Catalysed by prostaglandin reductase 3: ZADH2; prostaglandin reductase 1: PTGR1; prostaglandin reductase 2: PTGR2.
Leukotriene B4 => 12-Keto-leukotriene B4. Leukotriene B4 + NADP+ <=> 12-Keto-leukotriene B4 + H+ + NADPH (R03864, EC 1.3.1.48). Catalysed by prostaglandin reductase 3: ZADH2; prostaglandin reductase 1: PTGR1; prostaglandin reductase 2: PTGR2.
Leukotriene C4 => Leukotriene D4. Leukotriene C4 + H2O <=> Leukotriene D4 + L-Glutamate (R09875, EC 3.4.19.14). Catalysed by gamma-glutamyltranspeptidase / glutathione hydrolase / leukotriene-C4 hydrolase: GGT5 (101040412), GGT1 (101040942).
5(S)-HPETE => 5(S)-HETE. 2 Glutathione + 5(S)-HPETE <=> Glutathione disulfide + 5(S)-HETE + H2O (R07034, EC 1.11.1.12). Catalysed by phospholipid-hydroperoxide glutathione peroxidase: GPX4.
Arachidonate => 12(S)-HPETE. Arachidonate + Oxygen <=> 12(S)-HPETE (R01596, EC 1.13.11.31). Catalysed by arachidonate 12-lipoxygenase: ALOX12 (101051396).
12(S)-HPETE <=> Hepoxilin A3 (R07039, EC 5.4.4.7). Catalysed by hydroperoxy icosatetraenoate dehydratase/isomerase: ALOXE3 (101049071).
12(S)-HPETE <=> Hepoxilin B3 (R07040, EC 5.4.4.7). Catalysed by hydroperoxy icosatetraenoate dehydratase/isomerase: ALOXE3.
12(S)-HPETE => 12(S)-HETE. 2 Glutathione + 12(S)-HPETE <=> Glutathione disulfide + 12(S)-HETE + H2O (R13043, EC 1.11.1.12). Catalysed by phospholipid-hydroperoxide glutathione peroxidase: GPX4.
12(S)-HPETE => 12-OxoETE. 12(S)-HPETE <=> 12-OxoETE + H2O (R13045, EC 4.2.1.152). Catalysed by hydroperoxy icosatetraenoate dehydratase/isomerase: ALOXE3.
Arachidonate => 12(R)-HPETE. Arachidonate + Oxygen <=> 12(R)-HPETE (R07038, EC 1.13.11.-). Catalysed by arachidonate 12-lipoxygenase (R-type): ALOX12B (101049382).
12(R)-HPETE => 12-OxoETE. 12(R)-HPETE <=> 12-OxoETE + H2O (R13044, EC 4.2.1.152). Catalysed by hydroperoxy icosatetraenoate dehydratase/isomerase: ALOXE3.
Arachidonate => 20-HETE. Arachidonate + [Reduced NADPH---hemoprotein reductase] + Oxygen <=> 20-HETE + [Oxidized NADPH---hemoprotein reductase] + H2O (R07041, EC 1.14.14.80). Catalysed by long-chain fatty acid omega-monooxygenase: 101048855; long-chain fatty acid omega-monooxygenase: 101042627, 101050377.
Arachidonate => 19(S)-HETE. Arachidonate + [Reduced NADPH---hemoprotein reductase] + Oxygen <=> 19(S)-HETE + [Oxidized NADPH---hemoprotein reductase] + H2O (R07046, EC 1.14.14.1, 1.14.14.80, 1.14.14.-). Catalysed by cytochrome P450 family 2 subfamily E1: 101046377; cytochrome P450 family 2 subfamily J: 101041470; long-chain fatty acid omega-monooxygenase: 101048855; long-chain fatty acid omega-monooxygenase: 101042627, 101050377; cytochrome P450 family 2 subfamily C19: 101041912.
Arachidonate => 14,15-EET. Arachidonate + Oxygen + NADPH + H+ <=> 14,15-EET + NADP+ + H2O (R07048, EC 1.14.14.1, 1.14.14.-). Catalysed by cytochrome P450 family 2 subfamily C: 101040831; cytochrome P450 family 2 subfamily J: 101041470; cytochrome P450 family 2 subfamily B6: 101041829; cytochrome P450 family 2 subfamily C8: 101041387.
14,15-EET => 14,15-DHET. 14,15-EET + H2O <=> 14,15-DHET (R07108, EC 3.3.2.10). Catalysed by soluble epoxide hydrolase / lipid-phosphate phosphatase: EPHX2 (101033420).
Arachidonate => 11,12-EET. Arachidonate + Oxygen + NADPH + H+ <=> 11,12-EET + NADP+ + H2O (R07050, EC 1.14.14.1, 1.14.14.-). Catalysed by cytochrome P450 family 2 subfamily C: 101040831; cytochrome P450 family 2 subfamily J: 101041470; long-chain fatty acid omega-monooxygenase: 101042627, 101050377; cytochrome P450 family 2 subfamily B6: 101041829; cytochrome P450 family 2 subfamily C8: 101041387.
11,12-EET => 11,12-DHET. 11,12-EET + H2O <=> 11,12-DHET (R07109, EC 3.3.2.10). Catalysed by soluble epoxide hydrolase / lipid-phosphate phosphatase: EPHX2.
Arachidonate => 8,9-EET. Arachidonate + Oxygen + NADPH + H+ <=> 8,9-EET + NADP+ + H2O (R07051, EC 1.14.14.1, 1.14.14.-). Catalysed by cytochrome P450 family 2 subfamily C: 101040831; cytochrome P450 family 2 subfamily J: 101041470; cytochrome P450 family 2 subfamily B6: 101041829.
8,9-EET => 8,9-DHET. 8,9-EET + H2O <=> 8,9-DHET (R07110, EC 3.3.2.10). Catalysed by soluble epoxide hydrolase / lipid-phosphate phosphatase: EPHX2.
Arachidonate => 5,6-EET. Arachidonate + Oxygen + NADPH + H+ <=> 5,6-EET + NADP+ + H2O (R07052, EC 1.14.14.1, 1.14.14.-). Catalysed by cytochrome P450 family 2 subfamily C: 101040831; cytochrome P450 family 2 subfamily J: 101041470; cytochrome P450 family 2 subfamily B6: 101041829.
5,6-EET => 5,6-DHET. 5,6-EET + H2O <=> 5,6-DHET (R07111, EC 3.3.2.10). Catalysed by soluble epoxide hydrolase / lipid-phosphate phosphatase: EPHX2.
Arachidonate => 8(S)-HPETE. Arachidonate + Oxygen <=> 8(S)-HPETE (R07053, EC 1.13.11.-). Catalysed by arachidonate 15-lipoxygenase (second type) / 8-lipoxygenase (S-type): ALOX15B.
Arachidonate => 16(R)-HETE. Arachidonate + Oxygen + NADPH + H+ <=> 16(R)-HETE + NADP+ + H2O (R07054, EC 1.14.14.1). Catalysed by cytochrome P450 family 2 subfamily C: 101040831.

The pathway described above: Arachidonic acid metabolism - Saimiri boliviensis boliviensis (Bolivian squirrel monkey)
KEGG pathway sbq00590
Class: Metabolism > Lipid metabolism
